# Photosynthesis > photophosphorylation > photosystem II > repair and reassembly cycle

Organism: Glycine max
Source: MapMan bin assignment (MapMan store resource 533)

Photosynthesis > photophosphorylation > photosystem II > repair and reassembly cycle > protease (FtsH1/5) (2):
- LOC100807408 (ATP-dependent zinc metalloprotease FTSH, chloroplastic)
- LOC100803824 (ATP-dependent zinc metalloprotease FTSH, chloroplastic-like)

Photosynthesis > photophosphorylation > photosystem II > repair and reassembly cycle > protease (FtsH2/8) (6):
- LOC100800550 (ATP-dependent zinc metalloprotease FTSH 2, chloroplastic)
- LOC100816354 (ATP-dependent zinc metalloprotease FTSH 2, chloroplastic-like)
- glyma.09g237900
- LOC100788601 (ATP-dependent zinc metalloprotease FTSH 6, chloroplastic)
- LOC100798355 (ATP-dependent zinc metalloprotease FTSH 2, chloroplastic)
- FTSH9 (ATP-dependent zinc metalloprotease FTSH 8, chloroplastic-like)

Photosynthesis > photophosphorylation > photosystem II > repair and reassembly cycle > stabilizing factor (ELIP) (2):
LOC100306375, ELIP

Photosynthesis > photophosphorylation > photosystem II > repair and reassembly cycle > repair factor (PPL1) (2):
LOC100305918, LOC100789641

Photosynthesis > photophosphorylation > photosystem II > repair and reassembly cycle > photoprotective factor (MPH1) (2):
- LOC100779195 (protein MAINTENANCE OF PSII UNDER HIGH LIGHT 1)
- LOC100803864 (uncharacterized LOC100803864)

Photosynthesis > photophosphorylation > photosystem II > repair and reassembly cycle > assembly factor (HHL1) (1):
LOC100306628

Photosynthesis > photophosphorylation > photosystem II > repair and reassembly cycle > assembly factor (MET1) (2):
- LOC100820619 (PDZ and TPR domain-containing protein)
- SHOOT1 (SHOOT1 protein)

Photosynthesis > photophosphorylation > photosystem II > repair and reassembly cycle > assembly factor (CYP38) (2):
- CYP53 (peptidyl-prolyl cis-trans isomerase CYP53)
- CYP60 (peptidyl-prolyl cis-trans isomerase CYP60)

Photosynthesis > photophosphorylation > photosystem II > repair and reassembly cycle > assembly factor (LQY1) (2):
LOC100815666, LOC100305711

Identifier: 1.1.1.4
Parent bin: Photosynthesis > photophosphorylation > photosystem II
Child terms with annotated genes: Photosynthesis > photophosphorylation > photosystem II > repair and reassembly cycle > protease (FtsH1/5) (2); Photosynthesis > photophosphorylation > photosystem II > repair and reassembly cycle > protease (FtsH2/8) (6); Photosynthesis > photophosphorylation > photosystem II > repair and reassembly cycle > stabilizing factor (ELIP) (2); Photosynthesis > photophosphorylation > photosystem II > repair and reassembly cycle > repair factor (PPL1) (2); Photosynthesis > photophosphorylation > photosystem II > repair and reassembly cycle > photoprotective factor (MPH1) (2); Photosynthesis > photophosphorylation > photosystem II > repair and reassembly cycle > assembly factor (HHL1) (1); Photosynthesis > photophosphorylation > photosystem II > repair and reassembly cycle > assembly factor (MET1) (2); Photosynthesis > photophosphorylation > photosystem II > repair and reassembly cycle > assembly factor (CYP38) (2); Photosynthesis > photophosphorylation > photosystem II > repair and reassembly cycle > assembly factor (LQY1) (2)
